Cell wall organisation > hemicellulose > heteromannan > modification and degradation > endo-beta-1,4-mannanase
Setaria viridis, MapMan bin assignment (PLAZA 5.0)

Identifier: 21.2.3.2.2
Parent bin: Cell wall organisation > hemicellulose > heteromannan > modification and degradation

Genes assigned to this bin (8):
- LOC117847801 (putative mannan endo-1,4-beta-mannosidase 5)
- LOC117837010 (mannan endo-1,4-beta-mannosidase 3)
- LOC117857386 (mannan endo-1,4-beta-mannosidase 2)
- LOC117862834 (mannan endo-1,4-beta-mannosidase 8)
- Sevir.8G010950
- LOC117857225 (mannan endo-1,4-beta-mannosidase 1)
- LOC117853982 (mannan endo-1,4-beta-mannosidase 6)
- LOC117856697 (putative mannan endo-1,4-beta-mannosidase 9)
